Regulon: LOC101508254 targets
Species: Cicer arietinum
Database: PlantRegMap
Product: calmodulin-binding transcription activator 3
Method: promoter scan with the factor's binding motif, no further support

Genes with the motif in their promoter (456):
LOC101488218, LOC101488275, LOC101488301, LOC101488331, LOC101488438, LOC101488517, LOC101488547, LOC101488705, LOC101488753, LOC101488755, LOC101488821, LOC101488926, LOC101488928, LOC101489057, LOC101489132, LOC101489169, LOC101489225, LOC101489334, LOC101489436, LOC101489454, LOC101489543, LOC101489557, LOC101489610, LOC101489721, LOC101489728,
LOC101489781, LOC101489919, LOC101489958, LOC101489977, LOC101490108, LOC101490207, LOC101490313, LOC101490426, LOC101490479, LOC101490551, LOC101490562, LOC101490638, LOC101490727, LOC101490728, LOC101490767, LOC101490911, LOC101491293, LOC101491332, LOC101491445, LOC101491511, LOC101491512, LOC101491593, LOC101491649, LOC101491671, LOC101491849,
LOC101491916, LOC101491975, LOC101491987, LOC101492070, LOC101492116, LOC101492133, LOC101492151, LOC101492295, LOC101492505, LOC101492529, LOC101492598, LOC101492609, LOC101492683, LOC101492756, LOC101492823, LOC101492847, LOC101492849, LOC101492894, LOC101492923, LOC101492927, LOC101492951, LOC101492981, LOC101493014, LOC101493127, LOC101493160,
LOC101493164, LOC101493217, LOC101493322, LOC101493400, LOC101493437, LOC101493451, LOC101493555, LOC101493568, LOC101493597, LOC101493697, LOC101493720, LOC101493786, LOC101493800, LOC101493949, LOC101493958, LOC101494053, LOC101494072, LOC101494182, LOC101494191, LOC101494267, LOC101494357, LOC101494521, LOC101494652, LOC101494695, LOC101494700,
LOC101494824, LOC101494827, LOC101494886, LOC101494919, LOC101494954, LOC101495051, LOC101495121, LOC101495133, LOC101495307, LOC101495328, LOC101495376, LOC101495383, LOC101495488, LOC101495519, LOC101495531, LOC101495556, LOC101495598, LOC101495661, LOC101495670, LOC101495683, LOC101495864, LOC101495962, LOC101496018, LOC101496107, LOC101496288,
LOC101496343, LOC101496354, LOC101496454, LOC101496576, LOC101496645, LOC101496775, LOC101496819, LOC101496831, LOC101497065, LOC101497075, LOC101497119, LOC101497244, LOC101497331, LOC101497332, LOC101497397, LOC101497410, LOC101497420, LOC101497518, LOC101497632, LOC101497757, LOC101497818, LOC101497989, LOC101498073, LOC101498138, LOC101498142,
LOC101498331, LOC101498338, LOC101498371, LOC101498417, LOC101498555, LOC101498649, LOC101498782, LOC101498784, LOC101498795, LOC101498846, LOC101498900, LOC101498968, LOC101498977, LOC101499046, LOC101499095, LOC101499285, LOC101499346, LOC101499363, LOC101499378, LOC101499401, LOC101499420, LOC101499463, LOC101499491, LOC101499525, LOC101499702,
LOC101499774, LOC101500120, LOC101500228, LOC101500305, LOC101500345, LOC101500424, LOC101500486, LOC101500554, LOC101500561, LOC101500678, LOC101500693, LOC101500702, LOC101500872, LOC101500962, LOC101501002, LOC101501074, LOC101501086, LOC101501143, LOC101501219, LOC101501296, LOC101501453, LOC101501493, LOC101501602, LOC101501698, LOC101501731,
LOC101501754, LOC101501757, LOC101501832, LOC101501882, LOC101501890, LOC101502000, LOC101502036, LOC101502062, LOC101502066, LOC101502146, LOC101502223, LOC101502266, LOC101502390, LOC101502466, LOC101502516, LOC101502635, LOC101502656, LOC101502668, LOC101502724, LOC101502793, LOC101502854, LOC101502881, LOC101502969, LOC101503054, LOC101503135,
LOC101503162, LOC101503175, LOC101503281, LOC101503302, LOC101503449, LOC101503457, LOC101503488, LOC101503603, LOC101503673, LOC101503674, LOC101503755, LOC101503852, LOC101503882, LOC101503966, LOC101503979, LOC101504095, LOC101504127, LOC101504214, LOC101504461, LOC101504493, LOC101504505, LOC101504511, LOC101504534, LOC101504759, LOC101504820,
LOC101504927, LOC101504948, LOC101505076, LOC101505103, LOC101505104, LOC101505117, LOC101505137, LOC101505149, LOC101505180, LOC101505186, LOC101505246, LOC101505254, LOC101505490, LOC101505558, LOC101505599, LOC101505650, LOC101505657, LOC101505687, LOC101505699, LOC101505771, LOC101505907, LOC101505949, LOC101505965, LOC101506063, LOC101506334,
LOC101506420, LOC101506454, LOC101506525, LOC101506643, LOC101506689, LOC101506996, LOC101507073, LOC101507143, LOC101507211, LOC101507254, LOC101507266, LOC101507383, LOC101507463, LOC101507481, LOC101507589, LOC101507612, LOC101507685, LOC101507711, LOC101507761, LOC101507770, LOC101507786, LOC101507807, LOC101507841, LOC101508153, LOC101508191,
LOC101508199, LOC101508224, LOC101508250, LOC101508308, LOC101508315, LOC101508457, LOC101508466, LOC101508509, LOC101508614, LOC101508690, LOC101508795, LOC101508877, LOC101509064, LOC101509087, LOC101509115, LOC101509122, LOC101509156, LOC101509303, LOC101509345, LOC101509405, LOC101509419, LOC101509434, LOC101509489, LOC101509534, LOC101509550,
LOC101509590, LOC101509659, LOC101509731, LOC101509746, LOC101509799, LOC101509802, LOC101509908, LOC101510082, LOC101510237, LOC101510261, LOC101510315, LOC101510341, LOC101510358, LOC101510636, LOC101510660, LOC101510801, LOC101510809, LOC101510833, LOC101510937, LOC101511003, LOC101511030, LOC101511135, LOC101511425, LOC101511439, LOC101511563,
LOC101511628, LOC101511754, LOC101511867, LOC101511894, LOC101511910, LOC101511961, LOC101512036, LOC101512141, LOC101512221, LOC101512547, LOC101512734, LOC101512760, LOC101512845, LOC101512849, LOC101512865, LOC101513003, LOC101513079, LOC101513081, LOC101513198, LOC101513318, LOC101513343, LOC101513356, LOC101513385, LOC101513510, LOC101513532,
LOC101513559, LOC101513603, LOC101513622, LOC101513679, LOC101513732, LOC101513842, LOC101513859, LOC101513864, LOC101513972, LOC101514075, LOC101514136, LOC101514160, LOC101514208, LOC101514322, LOC101514402, LOC101514483, LOC101514494, LOC101514537, LOC101514771, LOC101515075, LOC101515083, LOC101515273, LOC101515297, LOC101515299, LOC101515664,
LOC101515692, LOC101515706, LOC105851110, LOC105851191, LOC105851209, LOC105851222, LOC105851226, LOC105851243, LOC105851276, LOC105851298, LOC105851330, LOC105851341, LOC105851391, LOC105851451, LOC105851516, LOC105851555, LOC105851562, LOC105851567, LOC105851578, LOC105851677, LOC105851725, LOC105851743, LOC105851771, LOC105851798, LOC105851838,
LOC105851960, LOC105852025, LOC105852026, LOC105852027, LOC105852035, LOC105852099, LOC105852154, LOC105852197, LOC105852227, LOC105852306, LOC105852316, LOC105852372, LOC105852575, LOC105852739, LOC105852767, LOC105852772, LOC105852787, LOC105852855, LOC105852874, LOC105852879, LOC105852896, LOC105852903, LOC105852909, LOC105853051, LOC105853081,
PRP1, TRNAC-GCA, TRNAN-GUU, TRNAP-AGG, TRNAP-UGG, TRNAR-CCU
